Propanoyl-CoA degradation in Loktanella salsilacus

Class: Metabolic intermediate metabolism. Proteins placed by automatic annotation (unreviewed entries).

Sub-pathway: succinyl-CoA from propanoyl-CoA
Step 1 of 3: propionyl-CoA carboxylase (EC 6.4.1.3). Genes: SAMN04488004_10791 (A0A1I4EQ46)
  propanoyl-CoA + hydrogencarbonate + ATP = (S)-methylmalonyl-CoA + ADP + phosphate + H(+) [RHEA:23720]
